Gluconeogenesis in Corynebacterium jeikeium K411

Class: Carbohydrate biosynthesis. Proteins placed by automatic annotation (unreviewed entries).

Member: fructose-bisphosphatase (EC 3.1.3.11). Genes: fbp (jk1453, Q4JU81)
  beta-D-fructose 1,6-bisphosphate + H2O = beta-D-fructose 6-phosphate + phosphate [RHEA:11064]
Member: triose-phosphate isomerase (EC 5.3.1.1). Genes: tpi (jk0999, Q4JVJ4)
  D-glyceraldehyde 3-phosphate = dihydroxyacetone phosphate [RHEA:18585]
